Autophagy - animal - Zonotrichia albicollis (white-throated sparrow)
KEGG pathway zab04140
Organism: Zonotrichia albicollis (white-throated sparrow) (Eukaryotes > Animals > Birds > Passeriformes)
Derived from the reference map by orthology, which does not show that the pathway is active here.
Class: Cellular Processes > Transport and catabolism

[Interactions and regulation (reference wiring, genes placed by orthology)]
* The complex of IGF1R + INS activates IRS1/IRS2/IRS4.
* The complex of IGF1R + INS indirectly activates HRAS group (HRAS, KRAS, NRAS, MRAS, RRAS2).
* IRS1/IRS2/IRS4 activates PIK3CB group (PIK3CB, PIK3CD, PIK3CA, PIK3R3, PIK3R1, PIK3R2).
* PIK3CB group activates Phosphatidylinositol-3,4,5-trisphosphate by phosphorylation.
* Phosphatidylinositol-3,4,5-trisphosphate activates PDPK1.
* PDPK1 activates AKT1/AKT3 by phosphorylation.
* AKT1/AKT3 inhibits the complex of TSC2 + TSC1 by phosphorylation.
* The complex of TSC2 + TSC1 inhibits RHEB.
* RHEB activates the complex of RPTOR + DEPTOR/102072071 [DEPTOR] + MTOR + MLST8.
* The complex of RPTOR + DEPTOR/102072071 [DEPTOR] + MTOR + MLST8 activates IGBP1 and RPS6KB2/RPS6KB1.
* The complex of RPTOR + DEPTOR/102072071 [DEPTOR] + MTOR + MLST8 inhibits ULK1/ULK2 and ATG13 by phosphorylation.
* RPS6KB2/RPS6KB1 indirectly inhibits IRS1/IRS2/IRS4.
* IGBP1 activates PPP2CB/PPP2CA.
* PPP2CB/PPP2CA inhibits ULK1/ULK2 by dephosphorylation.
* ULK1/ULK2 activates ATG2B, RB1CC1, ATG13, BECN1, AMBRA1 and SMCR8 by phosphorylation.
* ULK1/ULK2 activates ATG14.
* ULK1/ULK2 binds 102075329 [ATG101].
* ATG13 activates ATG9A, ATG14 and VMP1.
* ATG13 binds RB1CC1 and 102075329 [ATG101].
* RB1CC1 activates ATG16L1.
* VMP1 activates BECN1.
* BECN1 activates NRBF2 and PIK3C3.
* NRBF2 activates PIK3C3.
* PIK3C3 activates 1-Phosphatidyl-D-myo-inositol by phosphorylation.
* ATG14 activates NRBF2.
* ATG14 binds BECN1.
* ATG2B binds WIPI2/WIPI1/WDR45B.
* WIPI2/WIPI1/WDR45B activates ATG16L1.
* AMBRA1 activates BECN1 by phosphorylation.
* AMBRA1 activates TRAF6.
* TRAF6 activates ULK1/ULK2 by ubiquitination.
* HRAS group indirectly activates PDPK1.
* HRAS group activates RAF1.
* RAF1 activates MAP2K1/MAP2K2 by phosphorylation.
* MAP2K1/MAP2K2 activates MAPK1 by phosphorylation.
* MAPK1 activates the complex of TSC2 + TSC1 by phosphorylation.
* PTEN inhibits Phosphatidylinositol-3,4,5-trisphosphate by dephosphorylation.
* DEPTOR/102072071 [DEPTOR] inhibits MTOR.
* The complex of TBK1 + TANK activates SMCR8 by phosphorylation.
* The complex of C9orf72 + WDR41 + SMCR8 activates RAB8A/RAB39B/102060655 [RAB39B].
* RAB8A/RAB39B/102060655 [RAB39B] binds GDP.
* RAB8A/RAB39B/102060655 [RAB39B] binds GTP.
* RAB8A/RAB39B/102060655 [RAB39B] activates SQSTM1.
* RAB1A activates C9orf72.
* C9orf72 binds ULK1/ULK2, ATG13 and RB1CC1.
* PRKCD activates MAPK8/MAPK9/MAPK10.
* MAPK8/MAPK9/MAPK10 inhibits the complex of BCL2 + BCL2L1 by phosphorylation.
* The complex of BCL2 + BCL2L1 inhibits BECN1.
* The complex of 102070034 [RRAGA_B]/102070214 [RRAGA_B] + RRAGC activates the complex of RPTOR + DEPTOR/102072071 [DEPTOR] + MTOR + MLST8.
* MLST8 binds MTOR.
* CAMKK2 activates PRKAA1/PRKAA2 by phosphorylation.
* PRKAA1/PRKAA2 activates the complex of TSC2 + TSC1 by phosphorylation.
* PRKAA1/PRKAA2 inhibits RPTOR by phosphorylation.
* RPTOR binds MTOR.
* MAP3K7 activates PRKAA1/PRKAA2 by phosphorylation.
* PRKACB inhibits PRKAA1/PRKAA2, ULK1/ULK2, ATG13 and GABARAPL2 group (GABARAPL2, GABARAPL1, MAP1LC3C, MAP1LC3B, MAP1LC3A) by phosphorylation.
* ITPR1 inhibits BECN1.
* STX17 activates ATG14.
* SUPT20H activates ATG9A.
* SH3GLB1 activates UVRAG and ATG9A.
* UVRAG indirectly inhibits ATG14.
* UVRAG activates RUBCN and BECN1.
* RUBCN indirectly inhibits PIK3C3.
* PRAP1 indirectly activates STK11.
* STK11 activates PRKAA1/PRKAA2 by phosphorylation.
* ERN1/ERN2 indirectly activates MAPK8/MAPK9/MAPK10.
* EIF2AK3 phosphorylates EIF2S1.
* EIF2AK4 phosphorylates EIF2S1.
* DAPK2/DAPK1 activates BECN1 by phosphorylation.
* HMGB1 activates BECN1.
* PIK3R4 activates PIK3C3.
* MTMR4/MTMR3 inhibits 1-Phosphatidyl-1D-myo-inositol 3-phosphate by dephosphorylation.
* 1-Phosphatidyl-1D-myo-inositol 3-phosphate activates WIPI2/WIPI1/WDR45B and ZFYVE1.
* MTMR14 inhibits 1-Phosphatidyl-1D-myo-inositol 3-phosphate by dephosphorylation.
* ATG7 activates ATG12 and GABARAPL2 group.
* ATG12 binds ATG5.
* ATG10 activates ATG12.
* ATG16L1 binds the complex of ATG5 + ATG12.
* RAB33B activates ATG16L1.
* The complex of ATG12 + ATG5 + ATG16L1 activates ATG3.
* The complex of ATG12 + ATG5 + ATG16L1 indirectly activates GABARAPL2 group.
* ATG3 activates GABARAPL2 group.
* PRKCQ indirectly activates GABARAPL2 group.
* ATG4B/ATG4C/ATG4A activates GABARAPL2 group.
* CFLAR inhibits ATG3.
* Phosphatidylethanolamine binds GABARAPL2 group.
* GABARAPL2 group binds SQSTM1 group (SQSTM1, NBR1, OPTN, TAX1BP1, WDFY3).
* SQSTM1 group binds UBA52/RPS27A.
* STX17 binds SNAP29.
* YKT6 binds SNAP29.
* SNAP29 binds STX7.
* GABARAPL2 group binds EPG5, PLEKHM1, VPS11 group (VPS11, VPS18, VPS33A, VPS39, VPS41), BIRC6 and GORASP2/GORASP1.
* EPG5 binds RAB7A/RAB7B.
* GORASP2/GORASP1 binds LAMP1/LAMP2.
* VPS11 group binds RAB7A/RAB7B.
* PLEKHM1 binds RAB7A/RAB7B.

[Genes]
* INS (102072773): insulin [K04526]
* IGF1R (102066292): insulin-like growth factor 1 receptor [K05087; EC 2.7.10.1]
* IRS1 (102067323): insulin receptor substrate 1 [K16172]
* IRS2 (102068148): insulin receptor substrate 2 [K07187]
* IRS4 (102061645): insulin receptor substrate 4 [K07187]
* PIK3CB (102064934): phosphatidylinositol 4,5-bisphosphate 3-kinase catalytic subunit beta isoform [K00922; EC 2.7.1.153]
* PIK3CD (102075147): phosphatidylinositol 4,5-bisphosphate 3-kinase catalytic subunit delta isoform isoform X2 [K00922; EC 2.7.1.153]
* PIK3CA (102069576): phosphatidylinositol 4,5-bisphosphate 3-kinase catalytic subunit alpha isoform [K00922; EC 2.7.1.153]
* PIK3R3 (102072114): phosphatidylinositol 3-kinase regulatory subunit gamma [K02649]
* PIK3R1 (102070553): phosphatidylinositol 3-kinase regulatory subunit alpha isoform X1 [K02649]
* PIK3R2 (102060529): phosphatidylinositol 3-kinase regulatory subunit beta [K02649]
* PDPK1 (102075317): 3-phosphoinositide-dependent protein kinase 1 isoform X1 [K06276; EC 2.7.11.1]
* AKT1 (102070994): RAC-alpha serine/threonine-protein kinase [K04456; EC 2.7.11.1]
* AKT3 (102071413): RAC-gamma serine/threonine-protein kinase isoform X1 [K04456; EC 2.7.11.1]
* PTEN (102064718): phosphatidylinositol 3,4,5-trisphosphate 3-phosphatase and dual-specificity protein phosphatase PTEN [K01110; EC 3.1.3.16, 3.1.3.48, 3.1.3.67]
* HRAS (102070663): GTPase HRas [K02833]
* KRAS (102062345): GTPase KRas [K07827]
* NRAS (102063862): GTPase NRas [K07828]
* MRAS (102060977): ras-related protein M-Ras [K07831]
* RRAS2 (102067474): ras-related protein R-Ras2 [K07830]
* RAF1 (102068297): RAF proto-oncogene serine/threonine-protein kinase [K04366; EC 2.7.11.1]
* MAP2K1 (102061434): dual specificity mitogen-activated protein kinase kinase 1 [K04368; EC 2.7.12.2]
* MAP2K2 (102064782): dual specificity mitogen-activated protein kinase kinase 2 [K04369; EC 2.7.12.2]
* MAPK1 (102066965): mitogen-activated protein kinase 1 [K04371; EC 2.7.11.24]
* HIF1A (102074116): hypoxia-inducible factor 1-alpha [K08268]
* TSC2 (102062324): tuberin isoform X1 [K07207]
* TSC1 (102069656): hamartin isoform X1 [K07206]
* RHEB (102068369): GTP-binding protein Rheb [K07208]
* RPTOR (102068111): regulatory-associated protein of mTOR [K07204]
* 102072071: DEP domain-containing mTOR-interacting protein isoform X2 [K20402]
* DEPTOR (102066054): DEP domain-containing mTOR-interacting protein [K20402]
* MTOR (102062491): serine/threonine-protein kinase mTOR [K07203; EC 2.7.11.1]
* MLST8 (102071502): target of rapamycin complex subunit LST8 [K08266]
* RPS6KB2 (102063274): ribosomal protein S6 kinase beta-2 [K04688; EC 2.7.11.1]
* RPS6KB1 (102064437): ribosomal protein S6 kinase beta-1 [K04688; EC 2.7.11.1]
* IGBP1 (102067438): immunoglobulin-binding protein 1 isoform X1 [K17606]
* PPP2CB (102069608): serine/threonine-protein phosphatase 2A catalytic subunit beta isoform [K04382; EC 3.1.3.16]
* PPP2CA (102062881): serine/threonine-protein phosphatase 2A catalytic subunit alpha isoform [K04382; EC 3.1.3.16]
* ULK1 (102073647): serine/threonine-protein kinase ULK1 isoform X1 [K21357; EC 2.7.11.1]
* ULK2 (102073901): serine/threonine-protein kinase ULK2 [K08269; EC 2.7.11.1]
* ATG13 (102067233): autophagy-related protein 13 isoform X1 [K08331]
* 102075329: autophagy-related protein 101 [K19730]
* RB1CC1 (102067824): RB1-inducible coiled-coil protein 1 isoform X1 [K17589]
* ATG2B (102070461): autophagy-related protein 2 homolog B isoform X1 [K17906]
* WIPI2 (102062357): WD repeat domain phosphoinositide-interacting protein 2 isoform X1 [K17908]
* WIPI1 (102073084): WD repeat domain phosphoinositide-interacting protein 1 [K17908]
* WDR45B (102072209): WD repeat domain phosphoinositide-interacting protein 3 [K22991]
* ATG9A (102067252): autophagy-related protein 9A [K17907]
* SUPT20H (102061430): transcription factor SPT20 homolog isoform X1 [K21245]
* SMCR8 (102067216): guanine nucleotide exchange protein SMCR8 [K23611]
* WDR41 (102075076): WD repeat-containing protein 41 [K23610]
* C9orf72 (102064536): guanine nucleotide exchange C9orf72 homolog [K23609]
* RAB8A (102061805): ras-related protein Rab-8A [K07901]
* 102060655: ras-related protein Rab-39B-like [K07925]
* RAB39B (102075454): ras-related protein Rab-39B [K07925]
* SQSTM1 (102072059): sequestosome-1 isoform X1 [K14381]
* TBK1 (102060602): serine/threonine-protein kinase TBK1 [K05410; EC 2.7.11.10]
* TANK (102071002): TRAF family member-associated NF-kappa-B activator [K12650]
* RAB1A (102061050): ras-related protein Rab-1A [K07874]
* 102070034: ras-related GTP-binding protein A [K16185]
* 102070214: ras-related GTP-binding protein A [K16185]
* RRAGC (102064025): ras-related GTP-binding protein C [K16186]
* STK11 (102072162): serine/threonine-protein kinase STK11 [K07298; EC 2.7.11.1]
* PRKAA1 (102067793): 5'-AMP-activated protein kinase catalytic subunit alpha-1 [K07198; EC 2.7.11.31]
* PRKAA2 (102063815): 5'-AMP-activated protein kinase catalytic subunit alpha-2 [K07198; EC 2.7.11.31]
* PRKACB (102068791): cAMP-dependent protein kinase catalytic subunit beta isoform X1 [K04345; EC 2.7.11.11]
* PRKCD (102071110): protein kinase C delta type isoform X1 [K06068; EC 2.7.11.13]
* MAPK8 (102060543): mitogen-activated protein kinase 8 isoform X3 [K04440; EC 2.7.11.24]
* MAPK9 (102068975): mitogen-activated protein kinase 9 isoform X1 [K04440; EC 2.7.11.24]
* MAPK10 (102070887): mitogen-activated protein kinase 10 isoform X1 [K04440; EC 2.7.11.24]
* BCL2 (102071693): apoptosis regulator Bcl-2 [K02161]
* BCL2L1 (102066680): bcl-2-like protein 1 [K04570]
* BECN1 (102064433): beclin-1 [K08334]
* NRBF2 (102072948): nuclear receptor-binding factor 2 [K21246]
* PIK3R4 (102074452): phosphoinositide 3-kinase regulatory subunit 4 [K08333; EC 2.7.11.1]
* PIK3C3 (102065714): phosphatidylinositol 3-kinase catalytic subunit type 3 isoform X2 [K00914; EC 2.7.1.137]
* ATG14 (102070554): beclin 1-associated autophagy-related key regulator [K17889]
* AMBRA1 (102065991): activating molecule in BECN1-regulated autophagy protein 1 isoform X2 [K17985]
* TRAF6 (102065554): TNF receptor-associated factor 6 isoform X2 [K03175; EC 2.3.2.27]
* VMP1 (102063916): vacuole membrane protein 1 [K21248]
* STX17 (102065562): syntaxin-17 [K08491]
* UVRAG (102072655): UV radiation resistance-associated gene protein [K21249]
* SH3GLB1 (102065194): endophilin-B1 isoform X2 [K11248]
* RUBCN (102071292): run domain Beclin-1-interacting and cysteine-rich domain-containing protein isoform X1 [K19330]
* CAMKK2 (102062312): calcium/calmodulin-dependent protein kinase kinase 2 [K07359; EC 2.7.11.17]
* MAP3K7 (102066192): mitogen-activated protein kinase kinase kinase 7 isoform X1 [K04427; EC 2.7.11.25]
* ERN1 (102065592): serine/threonine-protein kinase/endoribonuclease IRE1 [K08852; EC 2.7.11.1, 3.1.26.-]
* ERN2 (102064603): serine/threonine-protein kinase/endoribonuclease IRE2 [K08852; EC 2.7.11.1, 3.1.26.-]
* ITPR1 (102074964): inositol 1,4,5-trisphosphate receptor type 1 [K04958]
* DAPK2 (102074833): death-associated protein kinase 2 isoform X1 [K08803; EC 2.7.11.1]
* DAPK1 (102073070): death-associated protein kinase 1 isoform X1 [K08803; EC 2.7.11.1]
* HMGB1 (102067646): high mobility group protein B1 [K10802]
* PRAP1 (106630319): proline-rich acidic protein 1 isoform X2 [K21250]
* EIF2AK3 (102073196): eukaryotic translation initiation factor 2-alpha kinase 3 [K08860; EC 2.7.11.1]
* EIF2AK4 (102072572): eIF-2-alpha kinase GCN2 [K16196; EC 2.7.11.1]
* EIF2S1 (102073390): eukaryotic translation initiation factor 2 subunit 1 [K03237]
* MTMR4 (102066870): myotubularin-related protein 4 [K18082; EC 3.1.3.48, 3.1.3.64, 3.1.3.95]
* MTMR3 (102067292): myotubularin-related protein 3 [K18082; EC 3.1.3.48, 3.1.3.64, 3.1.3.95]
* MTMR14 (102071771): myotubularin-related protein 14 [K18086; EC 3.1.3.64, 3.1.3.95]
* ZFYVE1 (102066992): zinc finger FYVE domain-containing protein 1 [K17603]
* ATG12 (106629461): ubiquitin-like protein ATG12 [K08336]
* ATG5 (102069839): autophagy protein 5 isoform X1 [K08339]
* ATG16L1 (102062734): autophagy-related protein 16-1 isoform X1 [K17890]
* ATG7 (102070736): ubiquitin-like modifier-activating enzyme ATG7 [K08337]
* ATG10 (102061354): ubiquitin-like-conjugating enzyme ATG10 [K17888]
* ATG3 (102061320): ubiquitin-like-conjugating enzyme ATG3 [K08343]
* CFLAR (102073635): CASP8 and FADD-like apoptosis regulator [K04724]
* RAB33B (113459912): ras-related protein Rab-33B [K07920]
* PRKCQ (102067156): protein kinase C theta type [K18052; EC 2.7.11.13]
* GABARAPL2 (102067098): gamma-aminobutyric acid receptor-associated protein-like 2 [K08341]
* GABARAPL1 (102069837): gamma-aminobutyric acid receptor-associated protein-like 1 [K08341]
* MAP1LC3C (102062656): microtubule-associated proteins 1A/1B light chain 3C [K10435]
* MAP1LC3B (102074119): microtubule-associated proteins 1A/1B light chain 3B [K10435]
* MAP1LC3A (102071920): microtubule-associated proteins 1A/1B light chain 3A [K10435]
* ATG4B (102067376): cysteine protease ATG4B [K08342; EC 3.4.22.-]
* ATG4C (102067384): cysteine protease ATG4C [K08342; EC 3.4.22.-]
* ATG4A (102061202): cysteine protease ATG4A isoform X1 [K08342; EC 3.4.22.-]
* NBR1 (102075261): next to BRCA1 gene 1 protein [K17987]
* OPTN (102071237): optineurin isoform X1 [K19946]
* TAX1BP1 (102073339): tax1-binding protein 1 isoform X1 [K21347]
* WDFY3 (102067182): WD repeat and FYVE domain-containing protein 3 isoform X1 [K22262]
* UBA52 (102068240): ubiquitin-60S ribosomal protein L40 [K02927]
* RPS27A (102060980): ubiquitin-40S ribosomal protein S27a [K02977]
* SNAP29 (102062897): synaptosomal-associated protein 29 [K08509]
* YKT6 (102072381): synaptobrevin homolog YKT6 [K08516]
* STX7 (102065607): syntaxin-7 [K08488]
* EPG5 (102071597): ectopic P granules protein 5 homolog isoform X1 [K23883]
* PLEKHM1 (102067761): pleckstrin homology domain-containing family M member 1 [K23282]
* VPS11 (102073777): vacuolar protein sorting-associated protein 11 homolog [K20179]
* VPS18 (102061816): vacuolar protein sorting-associated protein 18 homolog [K20181]
* VPS33A (102064079): vacuolar protein sorting-associated protein 33A [K20182]
* VPS39 (102061702): vam6/Vps39-like protein isoform X1 [K20183]
* VPS41 (102070774): vacuolar protein sorting-associated protein 41 homolog isoform X2 [K20184]
* BIRC6 (102064117): baculoviral IAP repeat-containing protein 6 isoform X1 [K10586; EC 2.3.2.23]
* GORASP2 (102066647): Golgi reassembly-stacking protein 2 [K26797]
* GORASP1 (102064503): Golgi reassembly-stacking protein 1 [K26797]
* RAB7A (102070643): ras-related protein Rab-7a [K07897; EC 3.6.5.2]
* RAB7B (102069026): ras-related protein Rab-7b [K07898]
* LAMP1 (102067607): lysosome-associated membrane glycoprotein 1 [K06528]
* LAMP2 (102071640): lysosome-associated membrane glycoprotein 2 isoform X2 [K06528]
* CTSD (102070421): cathepsin D [K01379; EC 3.4.23.5]
* CTSL (102073243): cathepsin L1 [K01365; EC 3.4.22.15]
* CTSB (102068181): cathepsin B [K01363; EC 3.4.22.1]
